Organism: Ricinus communis
Source: CastorbeanCyc enzyme list, placed on PMN pathways by enzyme name (computationally predicted pathway/genome database)

Steps:
1. spermidine + NAD+ => (E)-(4-aminobutylidene)(3-aminopropyl)amine + NADH + H+
   enzyme: deoxyhypusine synthase, encoded by 29716.T000010
2. (E)-(4-aminobutylidene)(3-aminopropyl)amine + a [deoxyhypusine synthase]-L-lysine => a [deoxyhypusine synthase]-N-(4-aminobutylidene)-lysine + propane-1,3-diamine
   enzyme: deoxyhypusine synthase, encoded by 29716.T000010
3. a [deoxyhypusine synthase]-N-(4-aminobutylidene)-lysine + an [eIF5A-precursor]-lysine => an [eIF5A-precursor]-N-(4-aminobutylidene)-lysine + a [deoxyhypusine synthase]-L-lysine + H+
   enzyme: deoxyhypusine synthase, encoded by 29716.T000010
4. an [eIF5A-precursor]-N-(4-aminobutylidene)-lysine + NADH + H+ => an [eIF5A-precursor]-deoxyhypusine + NAD+
   enzyme: deoxyhypusine synthase, encoded by 29716.T000010
5. an [eIF5A-precursor]-deoxyhypusine + dioxygen + a reduced two electron carrier => an [eIF5A]-hypusine + H2O + an oxidized electron carrier (EC 1.14.99.29)
   enzyme: deoxyhypusine hydroxylase, encoded by 29883.T000088

Genes (2): 29716.T000010, 29883.T000088

Pathway name: hypusine biosynthesis

Identifier: PWY-5905
Pathway class: Modification of Amino Acid Within Proteins
Evidence in the reference record: computational

Summary (from the reference record of this pathway):
The eucaryotic translation initiation factor 5A (elF-5A) present in all eucaryotic cells undergo post translational modification to become activate, which then participates in the initiation of protein synthesis. The elF-5A modification involves the addition of a butylamine residue derived from spermidine to a highly conserved lysine in the elF-5A [PMID 11278418]. This results in the formation of an unusual amino acid called hypusine and yields the activated elF-5A. The biosynthesis of hypusine occurs exclusively in this protein by two enzymatic steps, the first being deoxyhypusine synthase and the second being deoxyhypusine hydroxylase [PMID 10542236]. The biosynthesis of hypusine involves two enzymatic steps, the first of these enzymes have been isolated and characterized from several plants and homologue's for the second have been identified in Arabidopsis and Oryza genome sequence, though their isolation has not been done yet. In tomato, the finding that there is an increase in the abundance of DHS mRNA as well as elf5A mRNA senescing flowers and fruits as well as environmentally stressed leaves indicates that this enzyme plays a role in programmed cell death [PMID 11278418]. The antisense suppression of deoxyhypusine synthase in tomato dealys fruit softening and alters growth and development [PMID 15951486]. The biosynthesis of hypusine is found in eukaryotes and the DHS and DOHH enzymes are highly conserved indicating that the fundamental cellular function of elF5A is maintained in mammalian cell proliferation. The strict substrate specificity for hypusine modification provides a window for drug targeting of the enzymes involved in biosynthesis particularly in aberrant cell proliferation [PMID 17476569].
